Clusters of the STRING functional association network
Organism: Massilia sp. KIM

Mixed, incl. Long-chain fatty acid metabolic process, and Rhodanese Homology Domain: OON61946.1 (Glycerol acyltransferase); OON62730.1 (AMP-binding protein); OON64138.1 (Sulfurtransferase); OON64528.1 (4-chlorobenzoate--CoA ligase); OON60280.1 (Long-chain fatty acid--CoA ligase); OON60281.1 (Long-chain fatty acid--CoA ligase); ybeY (rRNA maturation RNase YbeY); OON60677.1 (Phosphate starvation-inducible protein PhoH); miaB (tRNA (N6-isopentenyl adenosine(37)-C2)-methylthiotransferase MiaB); OON59979.1 (Cysteine desulfurase); OON59498.1 (Acyl carrier protein)
Long-chain fatty acid metabolic process, and Phosphopantetheine: OON64138.1 (Sulfurtransferase); OON60280.1 (Long-chain fatty acid--CoA ligase); OON60281.1 (Long-chain fatty acid--CoA ligase); OON59979.1 (Cysteine desulfurase); OON59498.1 (Acyl carrier protein)
Type 1 protein exporter: OON64602.1 (Metal ABC transporter permease); OON63170.1 (ABC transporter); OON60284.1 (Metal ABC transporter permease); OON61300.1 (ABC transporter ATP-binding protein); OON60845.1 (ABC transporter ATP-binding protein)
Mixed, incl. Proline metabolic process, and Peptidase C26: OON61950.1 (Aldehyde dehydrogenase family protein); OON62179.1 (Sodium:solute symporter); OON62370.1 (Proline dehydrogenase); OON62980.1 (FAD-dependent oxidoreductase); OON63665.1 (Carbon starvation protein A); OON64715.1 (Hypothetical protein); proB (Glutamate 5-kinase); proC (Pyrroline-5-carboxylate reductase); proA (Glutamate-5-semialdehyde dehydrogenase); gabD (Succinate-semialdehyde dehydrogenase (NADP(+))); OON60423.1 (Peptidase M20); OON60424.1 (Gamma-glutamyl-gamma-aminobutyrate hydrolase); OON60425.1 (Glutamine synthetase); OON60426.1 (Aspartate aminotransferase family protein); OON60427.1 (Sodium:solute symporter); OON60429.1 (Glutamine synthetase); OON60583.1 (Gamma-glutamyl-gamma-aminobutyrate hydrolase); OON60867.1 (Aldehyde dehydrogenase); putA (Delta-1-pyrroline-5-carboxylate dehydrogenase)
Proline metabolic process, and Sodium/solute symporter: OON61950.1 (Aldehyde dehydrogenase family protein); OON62179.1 (Sodium:solute symporter); OON62370.1 (Proline dehydrogenase); OON63665.1 (Carbon starvation protein A); OON64715.1 (Hypothetical protein); proB (Glutamate 5-kinase); proC (Pyrroline-5-carboxylate reductase); proA (Glutamate-5-semialdehyde dehydrogenase); OON60427.1 (Sodium:solute symporter); OON60867.1 (Aldehyde dehydrogenase); putA (Delta-1-pyrroline-5-carboxylate dehydrogenase)
Proline dehydrogenase, and Sodium/solute symporter: OON61950.1 (Aldehyde dehydrogenase family protein); OON62179.1 (Sodium:solute symporter); OON62370.1 (Proline dehydrogenase); OON60427.1 (Sodium:solute symporter); putA (Delta-1-pyrroline-5-carboxylate dehydrogenase)
Mixed, incl. Ribosomal subunit, and KOW (Kyprides, Ouzounis, Woese) motif.: rplQ (50S ribosomal protein L17); rpsD (30S ribosomal protein S4); rpsM (30S ribosomal protein S13); rpmJ (50S ribosomal protein L36); rplO (50S ribosomal protein L15); rpsE (30S ribosomal protein S5); rpsN (30S ribosomal protein S14); rplX (50S ribosomal protein L24)
Ammonia ligase activity, and Peptidase C26: OON62980.1 (FAD-dependent oxidoreductase); OON60424.1 (Gamma-glutamyl-gamma-aminobutyrate hydrolase); OON60425.1 (Glutamine synthetase); OON60426.1 (Aspartate aminotransferase family protein); OON60429.1 (Glutamine synthetase)
Mixed, incl. Butanol dehydrogenase activity, and CoA-transferase family III: OON64169.1 (Peptidylprolyl isomerase); OON64170.1 (acyl-CoA-binding protein); OON60685.1 (Hypothetical protein); OON60686.1 (LysR family transcriptional regulator); OON60688.1 (TetR family transcriptional regulator); OON60689.1 (Lipid-transfer protein); OON60690.1 (acyl-CoA dehydrogenase); OON60691.1 (Carnitine dehydratase); OON60692.1 (Hypothetical protein); OON60693.1 (Hypothetical protein)
Mixed, incl. Butanol dehydrogenase activity, and CoA-transferase family III: OON60689.1 (Lipid-transfer protein); OON60690.1 (acyl-CoA dehydrogenase); OON60691.1 (Carnitine dehydratase); OON60692.1 (Hypothetical protein); OON60693.1 (Hypothetical protein)
Epoxide hydrolase-like, and Degradation of aromatic compounds: OON62367.1 (4-carboxymuconolactone decarboxylase); OON62383.1 (Alpha/beta hydrolase); OON62499.1 (Alpha/beta hydrolase); OON62565.1 (succinyl-CoA--3-ketoacid-CoA transferase); OON62566.1 (succinyl-CoA--3-ketoacid-CoA transferase); OON64640.1 (Alpha/beta hydrolase); OON63028.1 (Alkylhydroperoxidase); OON63157.1 (Alpha/beta hydrolase); OON63158.1 (Hypothetical protein); OON63185.1 (Intradiol ring-cleavage dioxygenase); OON63399.1 (Hypothetical protein); OON64684.1 (Hydrolase); OON63561.1 (Alpha/beta hydrolase); OON64719.1 (Hypothetical protein); OON60554.1 (Carboxymuconolactone decarboxylase); OON60860.1 (Alpha/beta hydrolase); OON59669.1 (Alpha/beta hydrolase); OON59671.1 (acyl-CoA thioesterase); OON59585.1 (2-succinyl-6-hydroxy-2, 4-cyclohexadiene-1-carboxylate synthase); OON59412.1 (Choline dehydrogenase); OON59418.1 (Hypothetical protein); OON59419.1 (Alcohol dehydrogenase)
Epoxide hydrolase-like, and Degradation of aromatic compounds: OON62367.1 (4-carboxymuconolactone decarboxylase); OON62383.1 (Alpha/beta hydrolase); OON62499.1 (Alpha/beta hydrolase); OON62565.1 (succinyl-CoA--3-ketoacid-CoA transferase); OON62566.1 (succinyl-CoA--3-ketoacid-CoA transferase); OON64640.1 (Alpha/beta hydrolase); OON63028.1 (Alkylhydroperoxidase); OON63185.1 (Intradiol ring-cleavage dioxygenase); OON63399.1 (Hypothetical protein); OON64684.1 (Hydrolase); OON63561.1 (Alpha/beta hydrolase); OON64719.1 (Hypothetical protein); OON60554.1 (Carboxymuconolactone decarboxylase); OON60860.1 (Alpha/beta hydrolase); OON59585.1 (2-succinyl-6-hydroxy-2, 4-cyclohexadiene-1-carboxylate synthase); OON59419.1 (Alcohol dehydrogenase)
Mixed, incl. Coenzyme A transferase, and AhpD-like: OON62367.1 (4-carboxymuconolactone decarboxylase); OON62565.1 (succinyl-CoA--3-ketoacid-CoA transferase); OON62566.1 (succinyl-CoA--3-ketoacid-CoA transferase); OON64640.1 (Alpha/beta hydrolase); OON63028.1 (Alkylhydroperoxidase); OON63185.1 (Intradiol ring-cleavage dioxygenase); OON63561.1 (Alpha/beta hydrolase); OON64719.1 (Hypothetical protein); OON60554.1 (Carboxymuconolactone decarboxylase); OON59585.1 (2-succinyl-6-hydroxy-2, 4-cyclohexadiene-1-carboxylate synthase); OON59419.1 (Alcohol dehydrogenase)
Coenzyme A transferase, and Iron-containing alcohol dehydrogenase: OON62565.1 (succinyl-CoA--3-ketoacid-CoA transferase); OON62566.1 (succinyl-CoA--3-ketoacid-CoA transferase); OON63028.1 (Alkylhydroperoxidase); OON63185.1 (Intradiol ring-cleavage dioxygenase); OON59419.1 (Alcohol dehydrogenase)
Mixed, incl. Glycolysis, and Pentose phosphate pathway: OON62063.1 (Hydroxyacid dehydrogenase); tpiA (Triose-phosphate isomerase); OON62231.1 (Hypothetical protein); OON62232.1 (AraC family transcriptional regulator); OON62233.1 (FAD-binding oxidoreductase); OON64568.1 (Carbohydrate kinase); OON62671.1 (Hypothetical protein); OON62718.1 (Hypothetical protein); lldD (Alpha-hydroxy-acid oxidizing enzyme); OON62764.1 (2-keto-3-deoxygluconate kinase); OON62765.1 (Dihydrofolate reductase); zwf (Glucose-6-phosphate dehydrogenase); OON62903.1 (Glycerate kinase); OON63366.1 (Glycerate dehydrogenase); OON63405.1 (Transketolase); OON63406.1 (Transketolase); glmM (Phosphoglucosamine mutase); OON63801.1 (UDP-glucose 4-epimerase GalE); OON63881.1 (Phosphoglycolate phosphatase); OON63994.1 (Glycoside hydrolase); OON63995.1 (Galactokinase); OON63996.1 (Peptidase M24); OON63997.1 (Galactose-1-phosphate uridylyltransferase); OON64741.1 (Galactose mutarotase); glk (Glucokinase); OON64155.1 (Type I glyceraldehyde-3-phosphate dehydrogenase); OON64156.1 (Transketolase); OON64368.1 (Glycolate oxidase iron-sulfur subunit); OON64369.1 (Glycolate oxidase subunit GlcE); OON64370.1 (FAD-binding oxidoreductase); pgk (Phosphoglycerate kinase); OON60467.1 (Pyruvate kinase); OON60468.1 (Fructose-1,6-bisphosphate aldolase); OON60858.1 (alpha-D-glucose phosphate-specific phosphoglucomutase); glk-2 (Glucokinase); glk-3 (Glucokinase); OON60975.1 (HAD family hydrolase); tal (Transaldolase); zwf-2 (Glucose-6-phosphate dehydrogenase); pgi (Glucose-6-phosphate isomerase); edd (Phosphogluconate dehydratase); OON61094.1 (Keto-deoxy-phosphogluconate aldolase); rpiA (Ribose 5-phosphate isomerase A); eno (Phosphopyruvate hydratase); OON59644.1 (Ribulose-phosphate 3-epimerase); OON59645.1 (Phosphoglycolate phosphatase); OON59787.1 (FAD-linked oxidase); prs (Ribose-phosphate pyrophosphokinase); gpmA (Phosphoglyceromutase); glk-4 (Glucokinase); glmS (Glutamine--fructose-6-phosphate transaminase (isomerizing)); glmU (UDP-N-acetylglucosamine diphosphorylase/glucosamine-1-phosphate N-acet); OON59553.1 (Glucose/galactose MFS transporter); glk-5 (Glucokinase); OON59555.1 (Beta-glucosidase); OON59556.1 (Beta-glucosidase); OON59557.1 (LacI family transcriptional regulator); OON59138.1 (Haloacid dehalogenase)
Mixed, incl. Glycolysis, and Pentose phosphate pathway: tpiA (Triose-phosphate isomerase); OON62671.1 (Hypothetical protein); OON62718.1 (Hypothetical protein); OON62764.1 (2-keto-3-deoxygluconate kinase); zwf (Glucose-6-phosphate dehydrogenase); OON63405.1 (Transketolase); OON63406.1 (Transketolase); glmM (Phosphoglucosamine mutase); OON63801.1 (UDP-glucose 4-epimerase GalE); OON63994.1 (Glycoside hydrolase); OON63995.1 (Galactokinase); OON63996.1 (Peptidase M24); OON63997.1 (Galactose-1-phosphate uridylyltransferase); OON64741.1 (Galactose mutarotase); glk (Glucokinase); OON64155.1 (Type I glyceraldehyde-3-phosphate dehydrogenase); OON64156.1 (Transketolase); pgk (Phosphoglycerate kinase); OON60467.1 (Pyruvate kinase); OON60468.1 (Fructose-1,6-bisphosphate aldolase); OON60858.1 (alpha-D-glucose phosphate-specific phosphoglucomutase); glk-2 (Glucokinase); glk-3 (Glucokinase); tal (Transaldolase); zwf-2 (Glucose-6-phosphate dehydrogenase); pgi (Glucose-6-phosphate isomerase); edd (Phosphogluconate dehydratase); OON61094.1 (Keto-deoxy-phosphogluconate aldolase); rpiA (Ribose 5-phosphate isomerase A); eno (Phosphopyruvate hydratase); OON59644.1 (Ribulose-phosphate 3-epimerase); prs (Ribose-phosphate pyrophosphokinase); gpmA (Phosphoglyceromutase); glk-4 (Glucokinase); glmS (Glutamine--fructose-6-phosphate transaminase (isomerizing)); glmU (UDP-N-acetylglucosamine diphosphorylase/glucosamine-1-phosphate N-acet); OON59553.1 (Glucose/galactose MFS transporter); glk-5 (Glucokinase); OON59555.1 (Beta-glucosidase); OON59556.1 (Beta-glucosidase); OON59557.1 (LacI family transcriptional regulator)
Glycolysis, and Pentose phosphate pathway: tpiA (Triose-phosphate isomerase); OON62671.1 (Hypothetical protein); OON62718.1 (Hypothetical protein); OON62764.1 (2-keto-3-deoxygluconate kinase); zwf (Glucose-6-phosphate dehydrogenase); OON63405.1 (Transketolase); OON63406.1 (Transketolase); glmM (Phosphoglucosamine mutase); OON63801.1 (UDP-glucose 4-epimerase GalE); OON63994.1 (Glycoside hydrolase); OON63995.1 (Galactokinase); OON63996.1 (Peptidase M24); OON63997.1 (Galactose-1-phosphate uridylyltransferase); OON64741.1 (Galactose mutarotase); glk (Glucokinase); OON64155.1 (Type I glyceraldehyde-3-phosphate dehydrogenase); OON64156.1 (Transketolase); pgk (Phosphoglycerate kinase); OON60467.1 (Pyruvate kinase); OON60468.1 (Fructose-1,6-bisphosphate aldolase); OON60858.1 (alpha-D-glucose phosphate-specific phosphoglucomutase); glk-2 (Glucokinase); glk-3 (Glucokinase); tal (Transaldolase); zwf-2 (Glucose-6-phosphate dehydrogenase); pgi (Glucose-6-phosphate isomerase); edd (Phosphogluconate dehydratase); OON61094.1 (Keto-deoxy-phosphogluconate aldolase); rpiA (Ribose 5-phosphate isomerase A); eno (Phosphopyruvate hydratase); OON59644.1 (Ribulose-phosphate 3-epimerase); prs (Ribose-phosphate pyrophosphokinase); gpmA (Phosphoglyceromutase); glk-4 (Glucokinase); glmS (Glutamine--fructose-6-phosphate transaminase (isomerizing)); glmU (UDP-N-acetylglucosamine diphosphorylase/glucosamine-1-phosphate N-acet)
Glycolysis, and Pentose-phosphate shunt: tpiA (Triose-phosphate isomerase); OON62671.1 (Hypothetical protein); OON62718.1 (Hypothetical protein); OON62764.1 (2-keto-3-deoxygluconate kinase); zwf (Glucose-6-phosphate dehydrogenase); OON63405.1 (Transketolase); OON63406.1 (Transketolase); glk (Glucokinase); OON64155.1 (Type I glyceraldehyde-3-phosphate dehydrogenase); OON64156.1 (Transketolase); pgk (Phosphoglycerate kinase); OON60467.1 (Pyruvate kinase); OON60468.1 (Fructose-1,6-bisphosphate aldolase); OON60858.1 (alpha-D-glucose phosphate-specific phosphoglucomutase); glk-2 (Glucokinase); glk-3 (Glucokinase); tal (Transaldolase); zwf-2 (Glucose-6-phosphate dehydrogenase); pgi (Glucose-6-phosphate isomerase); edd (Phosphogluconate dehydratase); OON61094.1 (Keto-deoxy-phosphogluconate aldolase); rpiA (Ribose 5-phosphate isomerase A); eno (Phosphopyruvate hydratase); OON59644.1 (Ribulose-phosphate 3-epimerase); gpmA (Phosphoglyceromutase); glk-4 (Glucokinase)
Glycolysis, and Glucose metabolism: tpiA (Triose-phosphate isomerase); zwf (Glucose-6-phosphate dehydrogenase); glk (Glucokinase); OON64155.1 (Type I glyceraldehyde-3-phosphate dehydrogenase); OON64156.1 (Transketolase); pgk (Phosphoglycerate kinase); OON60467.1 (Pyruvate kinase); OON60468.1 (Fructose-1,6-bisphosphate aldolase); OON60858.1 (alpha-D-glucose phosphate-specific phosphoglucomutase); glk-2 (Glucokinase); glk-3 (Glucokinase); tal (Transaldolase); zwf-2 (Glucose-6-phosphate dehydrogenase); pgi (Glucose-6-phosphate isomerase); edd (Phosphogluconate dehydratase); OON61094.1 (Keto-deoxy-phosphogluconate aldolase); eno (Phosphopyruvate hydratase); gpmA (Phosphoglyceromutase); glk-4 (Glucokinase)
Glucose 6-phosphate metabolic process, and D-gluconate catabolic process: zwf (Glucose-6-phosphate dehydrogenase); glk (Glucokinase); OON64156.1 (Transketolase); OON60858.1 (alpha-D-glucose phosphate-specific phosphoglucomutase); glk-2 (Glucokinase); glk-3 (Glucokinase); tal (Transaldolase); zwf-2 (Glucose-6-phosphate dehydrogenase); pgi (Glucose-6-phosphate isomerase); edd (Phosphogluconate dehydratase); OON61094.1 (Keto-deoxy-phosphogluconate aldolase); glk-4 (Glucokinase)
Glucose 6-phosphate metabolic process, and Transketolase activity: zwf (Glucose-6-phosphate dehydrogenase); OON64156.1 (Transketolase); OON60858.1 (alpha-D-glucose phosphate-specific phosphoglucomutase); tal (Transaldolase); pgi (Glucose-6-phosphate isomerase); glk-4 (Glucokinase)
RpiR-like, SIS domain, and Glucose metabolism: glk-2 (Glucokinase); glk-3 (Glucokinase); zwf-2 (Glucose-6-phosphate dehydrogenase); edd (Phosphogluconate dehydratase); OON61094.1 (Keto-deoxy-phosphogluconate aldolase)
Glycolysis: tpiA (Triose-phosphate isomerase); OON64155.1 (Type I glyceraldehyde-3-phosphate dehydrogenase); pgk (Phosphoglycerate kinase); OON60468.1 (Fructose-1,6-bisphosphate aldolase); eno (Phosphopyruvate hydratase)
Galactose metabolic process, and Glycoside hydrolase family 2, catalytic domain: OON63801.1 (UDP-glucose 4-epimerase GalE); OON63994.1 (Glycoside hydrolase); OON63995.1 (Galactokinase); OON63996.1 (Peptidase M24); OON63997.1 (Galactose-1-phosphate uridylyltransferase); OON64741.1 (Galactose mutarotase)
Large ribosomal subunit rRNA binding, and Large ribosomal subunit: rpmC (50S ribosomal protein L29); rplV (50S ribosomal protein L22); rplC (50S ribosomal protein L3); rplJ (50S ribosomal protein L10); rplA (50S ribosomal protein L1); rplK (50S ribosomal protein L11)
Mixed, incl. ExoP, galactose-binding-like domain, and Glycoside hydrolase, family 1, beta-glucosidase: OON59553.1 (Glucose/galactose MFS transporter); glk-5 (Glucokinase); OON59555.1 (Beta-glucosidase); OON59556.1 (Beta-glucosidase); OON59557.1 (LacI family transcriptional regulator)
Mixed, incl. Phosphoglycolate phosphatase activity, and D-isomer specific 2-hydroxyacid dehydrogenase, catalytic domain: OON62063.1 (Hydroxyacid dehydrogenase); lldD (Alpha-hydroxy-acid oxidizing enzyme); OON62765.1 (Dihydrofolate reductase); OON62903.1 (Glycerate kinase); OON63366.1 (Glycerate dehydrogenase); OON63881.1 (Phosphoglycolate phosphatase); OON64368.1 (Glycolate oxidase iron-sulfur subunit); OON64369.1 (Glycolate oxidase subunit GlcE); OON64370.1 (FAD-binding oxidoreductase); OON60975.1 (HAD family hydrolase); OON59645.1 (Phosphoglycolate phosphatase); OON59787.1 (FAD-linked oxidase); OON59138.1 (Haloacid dehalogenase)
FAD-linked oxidase-like, C-terminal, and D-isomer specific 2-hydroxyacid dehydrogenase, NAD-binding domain conserved site: OON62063.1 (Hydroxyacid dehydrogenase); lldD (Alpha-hydroxy-acid oxidizing enzyme); OON63366.1 (Glycerate dehydrogenase); OON64368.1 (Glycolate oxidase iron-sulfur subunit); OON64369.1 (Glycolate oxidase subunit GlcE); OON64370.1 (FAD-binding oxidoreductase); OON59787.1 (FAD-linked oxidase)
Import across plasma membrane, and Regulation of carbohydrate metabolic process: OON64776.1 (Phosphoenolpyruvate--protein phosphotransferase); OON64491.1 (Phosphocarrier protein HPr); OON64492.1 (PTS fructose transporter subunit IIA); OON59800.1 (PTS sugar transporter subunit IIA); hprK (HPr kinase/phosphorylase)
Mixed, incl. Pentose and glucuronate interconversions, and Gluconolactonase activity: OON62547.1 (Gluconolactonase); OON62548.1 (Glucose-fructose oxidoreductase); OON64625.1 (Hypothetical protein); OON62817.1 (Oxidoreductase); OON64646.1 (Gluconolactonase); OON63040.1 (MFS transporter); OON63041.1 (Aldehyde dehydrogenase (NADP(+))); OON63042.1 (5-dehydro-4-deoxyglucarate dehydratase); OON63043.1 (GntR family transcriptional regulator); OON63044.1 (NAD-dependent dehydratase); OON63049.1 (Dihydroxy-acid dehydratase); OON63050.1 (Gluconolaconase); OON63051.1 (3-oxoacyl-ACP reductase); OON63052.1 (Fumarylacetoacetate hydrolase); OON63321.1 (NAD-dependent dehydratase); OON63322.1 (LacI family transcriptional regulator); OON63323.1 (Hypothetical protein); OON64012.1 (3-oxoacyl-ACP reductase); OON64013.1 (Aldehyde dehydrogenase (NADP(+))); OON64014.1 (FAH family protein); OON64016.1 (Gluconolaconase); OON61091.1 (Gluconolactonase)
Pentose and glucuronate interconversions, and Gluconolactonase activity: OON62547.1 (Gluconolactonase); OON62548.1 (Glucose-fructose oxidoreductase); OON64646.1 (Gluconolactonase); OON63040.1 (MFS transporter); OON63041.1 (Aldehyde dehydrogenase (NADP(+))); OON63042.1 (5-dehydro-4-deoxyglucarate dehydratase); OON63043.1 (GntR family transcriptional regulator); OON63044.1 (NAD-dependent dehydratase); OON63049.1 (Dihydroxy-acid dehydratase); OON63050.1 (Gluconolaconase); OON63051.1 (3-oxoacyl-ACP reductase); OON63052.1 (Fumarylacetoacetate hydrolase); OON64012.1 (3-oxoacyl-ACP reductase); OON64013.1 (Aldehyde dehydrogenase (NADP(+))); OON64014.1 (FAH family protein); OON64016.1 (Gluconolaconase); OON61091.1 (Gluconolactonase)
Pentose and glucuronate interconversions: OON63049.1 (Dihydroxy-acid dehydratase); OON63050.1 (Gluconolaconase); OON63051.1 (3-oxoacyl-ACP reductase); OON63052.1 (Fumarylacetoacetate hydrolase); OON64012.1 (3-oxoacyl-ACP reductase); OON64013.1 (Aldehyde dehydrogenase (NADP(+))); OON64014.1 (FAH family protein)
Mixed, incl. DapA-like, and Alpha-ketoglutaric semialdehyde dehydrogenase: OON64646.1 (Gluconolactonase); OON63040.1 (MFS transporter); OON63041.1 (Aldehyde dehydrogenase (NADP(+))); OON63042.1 (5-dehydro-4-deoxyglucarate dehydratase); OON63043.1 (GntR family transcriptional regulator); OON63044.1 (NAD-dependent dehydratase)
Mixed, incl. PP-loop family, and Stress responsive alpha-beta barrel: OON63079.1 (Hypothetical protein); OON63080.1 (Gluconate 5-dehydrogenase); OON63081.1 (Stress responsive protein); OON63083.1 (MFS transporter); OON60017.1 (Short chain dehydrogenase); ttcA (tRNA 2-thiocytidine(32) synthetase TtcA); OON60020.1 (Hypothetical protein)
Nucleoside monophosphate biosynthetic process, and Pyrimidine metabolism: purA (Adenylosuccinate synthase); OON62024.1 (Nicotinate phosphoribosyltransferase); purT (Phosphoribosylglycinamide formyltransferase 2); OON62071.1 (CBS domain-containing protein); udk (Uridine kinase); guaB (IMP dehydrogenase); guaA (Glutamine-hydrolyzing GMP synthase); OON62958.1 (Guanine permease); tadA (tRNA adenosine(34) deaminase TadA); purL (Hypothetical protein); upp (Uracil phosphoribosyltransferase); OON64659.1 (CBS domain-containing protein); thyA (Thymidylate synthase); OON63174.1 (Diacylglycerol kinase); dcd (dCTP deaminase); OON63208.1 (Hypothetical protein); OON63209.1 (2',3'-cyclic-nucleotide 2'-phosphodiesterase); OON63213.1 (LOG family protein); tdk (Thymidine kinase); carB (Carbamoyl phosphate synthase large subunit); carA (Carbamoyl-phosphate synthase small subunit); OON63527.1 (Glutamine amidotransferase); OON63715.1 (Hypothetical protein); OON63794.1 (Endonuclease/exonuclease/phosphatase); OON63977.1 (CDP-6-deoxy-delta-3,4-glucoseen reductase); pyrF (Orotidine-5'-phosphate decarboxylase); murI (Glutamate racemase); OON64078.1 (3-carboxy-cis,cis-muconate cycloisomerase); OON64249.1 (Bifunctional metallophosphatase/5'-nucleotidase); OON64251.1 (Adenosine deaminase); purH (Bifunctional phosphoribosylaminoimidazolecarboxamide formyltransferase); pyrE (Orotate phosphoribosyltransferase); OON64505.1 (Ribonucleoside-diphosphate reductase, adenosylcobalamin-dependent); apt (Adenine phosphoribosyltransferase); OON60342.1 (Adenylosuccinate lyase); purM (Phosphoribosylformylglycinamidine cyclo-ligase); purC (Phosphoribosylaminoimidazolesuccinocarboxamide synthase); purE (5-(carboxyamino)imidazole ribonucleotide mutase); purK (5-(carboxyamino)imidazole ribonucleotide synthase); OON60615.1 (Ribonucleoside-diphosphate reductase subunit alpha); OON60616.1 (Ribonucleotide-diphosphate reductase subunit beta); OON60628.1 (Carbohydrate kinase family protein); OON60652.1 (Hypothetical protein); OON60654.1 (Bifunctional pyr operon transcriptional regulator/uracil phosphoribosy); pyrB (Aspartate carbamoyltransferase); OON60656.1 (Dihydroorotase); purD (Phosphoribosylamine--glycine ligase); OON60847.1 (Cytosine deaminase); OON60911.1 (IMPACT family protein); purN (Phosphoribosylglycinamide formyltransferase); pyrD (Dihydroorotate dehydrogenase (quinone)); dut (Deoxyuridine 5'-triphosphate nucleotidohydrolase); OON60954.1 (Phosphopantothenate synthase); lspA (Signal peptidase II); OON60966.1 (Adenosine deaminase); OON61080.1 (Non-canonical purine NTP pyrophosphatase, RdgB/HAM1 family); purF (Amidophosphoribosyltransferase); OON59916.1 (Noncanonical pyrimidine nucleotidase, YjjG family); OON59410.1 (5'-methylthioadenosine/S-adenosylhomocysteine nucleosidase); OON59595.1 (Hypoxanthine-guanine phosphoribosyltransferase)
Mixed, incl. Ribonucleoside monophosphate biosynthetic process, and Nucleotidase activity: purA (Adenylosuccinate synthase); OON62024.1 (Nicotinate phosphoribosyltransferase); purT (Phosphoribosylglycinamide formyltransferase 2); OON62071.1 (CBS domain-containing protein); udk (Uridine kinase); guaB (IMP dehydrogenase); guaA (Glutamine-hydrolyzing GMP synthase); OON62958.1 (Guanine permease); tadA (tRNA adenosine(34) deaminase TadA); purL (Hypothetical protein); upp (Uracil phosphoribosyltransferase); OON64659.1 (CBS domain-containing protein); OON63208.1 (Hypothetical protein); OON63209.1 (2',3'-cyclic-nucleotide 2'-phosphodiesterase); OON63213.1 (LOG family protein); carB (Carbamoyl phosphate synthase large subunit); carA (Carbamoyl-phosphate synthase small subunit); OON63527.1 (Glutamine amidotransferase); OON63715.1 (Hypothetical protein); OON63794.1 (Endonuclease/exonuclease/phosphatase); OON63977.1 (CDP-6-deoxy-delta-3,4-glucoseen reductase); pyrF (Orotidine-5'-phosphate decarboxylase); murI (Glutamate racemase); OON64078.1 (3-carboxy-cis,cis-muconate cycloisomerase); OON64249.1 (Bifunctional metallophosphatase/5'-nucleotidase); OON64251.1 (Adenosine deaminase); purH (Bifunctional phosphoribosylaminoimidazolecarboxamide formyltransferase); pyrE (Orotate phosphoribosyltransferase); apt (Adenine phosphoribosyltransferase); OON60342.1 (Adenylosuccinate lyase); purM (Phosphoribosylformylglycinamidine cyclo-ligase); purC (Phosphoribosylaminoimidazolesuccinocarboxamide synthase); purE (5-(carboxyamino)imidazole ribonucleotide mutase); purK (5-(carboxyamino)imidazole ribonucleotide synthase); OON60628.1 (Carbohydrate kinase family protein); OON60654.1 (Bifunctional pyr operon transcriptional regulator/uracil phosphoribosy); pyrB (Aspartate carbamoyltransferase); OON60656.1 (Dihydroorotase); purD (Phosphoribosylamine--glycine ligase); OON60847.1 (Cytosine deaminase); purN (Phosphoribosylglycinamide formyltransferase); pyrD (Dihydroorotate dehydrogenase (quinone)); OON60966.1 (Adenosine deaminase); OON61080.1 (Non-canonical purine NTP pyrophosphatase, RdgB/HAM1 family); purF (Amidophosphoribosyltransferase); OON59916.1 (Noncanonical pyrimidine nucleotidase, YjjG family); OON59410.1 (5'-methylthioadenosine/S-adenosylhomocysteine nucleosidase)
